MapMan bin: Multi-process regulation > calcium-dependent signalling > SnRK2-interacting calcium sensor activities > SRC1-clade calcium sensor
Species: Brassica oleracea
Database: MapMan bin assignment (PLAZA 5.0)
Identifier: 27.7.3.3
Parent bin: Multi-process regulation > calcium-dependent signalling > SnRK2-interacting calcium sensor activities

Genes assigned to this bin (1):
- BolC3t15301H
